# Sh3glb1
Organism: Mus musculus (translated from human by orthology)
Identifier: Q9JK48
Protein name: Endophilin-B1

Regulation collected from pathway and interaction resources:
- Phosphorylation at Tyr80 by Src [PhosphoSite]
- Phosphorylation at Thr145 by Cdk5 [PhosphoSite, REACH, dbPTM; PMID 28302665, 21499257]